Organism: Wenyingzhuangia fucanilytica. Proteins placed by automatic annotation (unreviewed entries).

Other members. Genes: AXE80_01485 (A0A1B1Y2P6)

Pathway: nitrate reduction (assimilation) (nitrogen metabolism) in Wenyingzhuangia fucanilytica.
